Amino sugar and nucleotide sugar metabolism - Taurinivorans muris
KEGG pathway tmur00520
Organism: Taurinivorans muris (Prokaryotes > Bacteria > Thermodesulfobacteriota > Taurinivorans)
Derived from the reference map by orthology, which does not show that the pathway is active here.
Class: Metabolism > Glycan biosynthesis and metabolism

UDP-MurNAc biosynthesis, Fru-6P => UDP-MurNAc (module M00995, complete in this genome):
(1) D-Fructose 6-phosphate => D-Glucosamine 6-phosphate. L-Glutamine + D-Fructose 6-phosphate <=> L-Glutamate + D-Glucosamine 6-phosphate (R00768, EC 2.6.1.16). Catalysed by glutamine---fructose-6-phosphate transaminase (isomerizing): glmS (JBF11_10050).
(2) D-Glucosamine 6-phosphate <=> alpha-D-Glucosamine 1-phosphate. alpha-D-Glucosamine 1-phosphate <=> D-Glucosamine 6-phosphate (R02060, EC 5.4.2.10). Catalysed by phosphoglucosamine mutase: JBF11_09440.
(3) alpha-D-Glucosamine 1-phosphate => N-Acetyl-alpha-D-glucosamine 1-phosphate. Acetyl-CoA + alpha-D-Glucosamine 1-phosphate <=> CoA + N-Acetyl-alpha-D-glucosamine 1-phosphate (R05332, EC 2.3.1.157). Catalysed by bifunctional UDP-N-acetylglucosamine pyrophosphorylase / glucosamine-1-phosphate N-acetyltransferase: glmU (JBF11_05760).
(4) N-Acetyl-alpha-D-glucosamine 1-phosphate => UDP-N-acetyl-alpha-D-glucosamine. UTP + N-Acetyl-alpha-D-glucosamine 1-phosphate <=> Diphosphate + UDP-N-acetyl-alpha-D-glucosamine (R00416, EC 2.7.7.23). Catalysed by bifunctional UDP-N-acetylglucosamine pyrophosphorylase / glucosamine-1-phosphate N-acetyltransferase: glmU.
(5) UDP-N-acetyl-alpha-D-glucosamine => UDP-N-acetyl-3-(1-carboxyvinyl)-D-glucosamine. Phosphoenolpyruvate + UDP-N-acetyl-alpha-D-glucosamine <=> UDP-N-acetyl-3-(1-carboxyvinyl)-D-glucosamine + Orthophosphate (R00660, EC 2.5.1.7). Catalysed by UDP-N-acetylglucosamine 1-carboxyvinyltransferase: murA (JBF11_06940).
(6) UDP-N-acetyl-3-(1-carboxyvinyl)-D-glucosamine => UDP-N-acetylmuramate. UDP-N-acetylmuramate + NAD+ <=> UDP-N-acetyl-3-(1-carboxyvinyl)-D-glucosamine + NADH + H+ (R03191, EC 1.3.1.98). Catalysed by UDP-N-acetylmuramate dehydrogenase: murB (JBF11_00070). Alternatively: UDP-N-acetylmuramate + NADP+ <=> UDP-N-acetyl-3-(1-carboxyvinyl)-D-glucosamine + NADPH + H+ (R03192, EC 1.3.1.98). Catalysed by UDP-N-acetylmuramate dehydrogenase: murB.

GDP-D-Rha4N biosynthesis, Fru-6P => GDP-D-Rha4N (module M01006, complete in this genome):
(1) D-Fructose 6-phosphate <=> D-Mannose 6-phosphate. D-Mannose 6-phosphate <=> D-Fructose 6-phosphate (R00772, EC 5.3.1.8). Catalysed by mannose-1-phosphate guanylyltransferase / mannose-6-phosphate isomerase: JBF11_02220.
(2) D-Mannose 6-phosphate <=> D-Mannose 1-phosphate (R01818, EC 5.4.2.8). Catalysed by phosphomannomutase / phosphoglucomutase: JBF11_08860, JBF11_10030.
(3) D-Mannose 1-phosphate <=> GDP-mannose. GTP + D-Mannose 1-phosphate <=> Diphosphate + GDP-mannose (R00885, EC 2.7.7.13). Catalysed by mannose-1-phosphate guanylyltransferase / mannose-6-phosphate isomerase: JBF11_02220.
(4) GDP-mannose => GDP-4-dehydro-6-deoxy-D-mannose. GDP-mannose <=> GDP-4-dehydro-6-deoxy-D-mannose + H2O (R00888, EC 4.2.1.47). Catalysed by GDPmannose 4,6-dehydratase: gmd (JBF11_02225).
(5) GDP-4-dehydro-6-deoxy-D-mannose => GDP-4-amino-4,6-dideoxy-alpha-D-mannose. GDP-4-amino-4,6-dideoxy-alpha-D-mannose + 2-Oxoglutarate <=> GDP-4-dehydro-6-deoxy-D-mannose + L-Glutamate (R10460, EC 2.6.1.102). Catalysed by perosamine synthetase: JBF11_02255.

UDP-Glc biosynthesis, Glc => UDP-Glc (module M00549, partly present):
(1) alpha-D-Glucose => alpha-D-Glucose 6-phosphate. Reaction R01786 or R02189. No gene is listed for this step.
(2) alpha-D-Glucose 6-phosphate <=> D-Glucose 1-phosphate. D-Glucose 1-phosphate <=> alpha-D-Glucose 6-phosphate (R00959, EC 5.4.2.2). Catalysed by phosphomannomutase / phosphoglucomutase: JBF11_08860, JBF11_10030.
(3) D-Glucose 1-phosphate <=> UDP-glucose. UTP + D-Glucose 1-phosphate <=> Diphosphate + UDP-glucose (R00289, EC 2.7.7.9). Catalysed by UTP--glucose-1-phosphate uridylyltransferase: galU (JBF11_09445).

UDP-Xyl/L-Ara biosynthesis, UDP-Glc => UDP-Xyl => UDP-L-Ala (module M00997, partly present):
(1) UDP-glucose => UDP-glucuronate. UDP-glucose + H2O + 2 NAD+ <=> UDP-glucuronate + 2 NADH + 2 H+ (R00286, EC 1.1.1.22). Catalysed by UDPglucose 6-dehydrogenase: JBF11_03055.
(2) UDP-glucuronate => UDP-D-xylose. UDP-glucuronate <=> UDP-D-xylose + CO2 (R01384, EC 4.1.1.35). Catalysed by UDP-glucuronate decarboxylase: JBF11_03050.
(3) UDP-D-xylose <=> UDP-L-arabinose. Reaction R01473. No gene is listed for this step.

Further reactions:
  UDP-glucose <=> UDP-alpha-D-galactose (R00291, EC 5.1.3.2). Catalysed by UDP-glucose 4-epimerase: galE (JBF11_03060).
  alpha-D-Glucose 6-phosphate <=> beta-D-Fructose 6-phosphate (R02740, EC 5.3.1.9). Catalysed by glucose-6-phosphate isomerase: JBF11_00365.
  alpha-D-Glucose 6-phosphate <=> D-Fructose 6-phosphate (R13199, EC 5.3.1.9). Catalysed by glucose-6-phosphate isomerase: JBF11_00365.

Modules complete in this genome:
  UDP-GlcNAc biosynthesis, prokaryotes, Fru-6P => UDP-GlcNAc (M00909)
  UDP-MurNAc biosynthesis, Fru-6P => UDP-MurNAc (M00995)
  GDP-D-Rha4N biosynthesis, Fru-6P => GDP-D-Rha4N (M01006)
  GDP-Man biosynthesis, Fru-6P => GDP-Man (M01000)
